Taurine and hypotaurine metabolism - Xanthomonas hydrangeae
KEGG pathway xhd00430
Organism: Xanthomonas hydrangeae (Prokaryotes > Bacteria > other Gammaproteobacteria > Xanthomonas)
Derived from the reference map by orthology, which does not show that the pathway is active here.
Class: Metabolism > Metabolism of other amino acids

## Reactions
* L-Glutamate => 2-Oxoglutarate. L-Glutamate + NAD+ + H2O <=> 2-Oxoglutarate + Ammonia + NADH + H+ (R00243, EC 1.4.1.2). Catalysed by glutamate dehydrogenase: gdh (LMG31886_17930).
* Taurine => 5-L-Glutamyl-taurine. (5-L-Glutamyl)-peptide + Taurine <=> Peptide + 5-L-Glutamyl-taurine (R01687, EC 2.3.2.2). Catalysed by gamma-glutamyltranspeptidase / glutathione hydrolase: ywrD (LMG31886_09210), ggt (LMG31886_17660).
